Pathway: Valine, leucine and isoleucine degradation - Candidatus Erwinia haradaeae
KEGG pathway ehd00280
Organism: Candidatus Erwinia haradaeae (Prokaryotes > Bacteria > Enterobacteria > Erwinia)
Genes are placed on KEGG's reference pathway by orthology. The organism may not use every step.
Class: Metabolism > Amino acid metabolism

Reactions
- Enzyme N6-(dihydrolipoyl)lysine => Enzyme N6-(lipoyl)lysine. Enzyme N6-(dihydrolipoyl)lysine + NAD+ <=> Enzyme N6-(lipoyl)lysine + NADH + H+ (R07618, EC 1.8.1.4). Catalysed by dihydrolipoyl dehydrogenase: lpdA (ERCIPSTX3056_306).
